A KEGG organism pathway
Organism: Thermococcus radiotolerans (Prokaryotes > Archaea > Methanobacteriota > Thermococcus)
The steps and any description are KEGG's general ones. This genome's genes are matched to them by orthology.

## Reactions
  sn-Glycero-3-phosphocholine => sn-Glycerol 3-phosphate + Choline. sn-Glycero-3-phosphocholine + H2O <=> Choline + sn-Glycerol 3-phosphate (R01030, EC 3.1.4.46). Catalysed by glycerophosphoryl diester phosphodiesterase: A3L10_04460, A3L10_04465.
  Glycerone phosphate => sn-Glycerol 1-phosphate. sn-Glycerol 1-phosphate + NAD+ <=> Glycerone phosphate + NADH + H+ (R05679, EC 1.1.1.261). Catalysed by glycerol-1-phosphate dehydrogenase [NAD(P)+]: egsA (A3L10_00635).
  sn-Glycerol 1-phosphate => 3-(O-Geranylgeranyl)-sn-glycerol 1-phosphate. Geranylgeranyl diphosphate + sn-Glycerol 1-phosphate <=> Diphosphate + 3-(O-Geranylgeranyl)-sn-glycerol 1-phosphate (R04158, EC 2.5.1.41). Catalysed by phosphoglycerol geranylgeranyltransferase: A3L10_00545.
  3-(O-Geranylgeranyl)-sn-glycerol 1-phosphate => 2,3-Bis-(O-geranylgeranyl)-sn-glycerol 1-phosphate. Geranylgeranyl diphosphate + 3-(O-Geranylgeranyl)-sn-glycerol 1-phosphate <=> Diphosphate + 2,3-Bis-(O-geranylgeranyl)-sn-glycerol 1-phosphate (R04520, EC 2.5.1.42). Catalysed by geranylgeranylglycerol-phosphate geranylgeranyltransferase: A3L10_06835, ubiA (A3L10_10205).
  2,3-Bis-(O-geranylgeranyl)-sn-glycerol 1-phosphate => CDP-2,3-bis-(O-geranylgeranyl)-sn-glycerol. CTP + 2,3-Bis-(O-geranylgeranyl)-sn-glycerol 1-phosphate <=> Diphosphate + CDP-2,3-bis-(O-geranylgeranyl)-sn-glycerol (R08966, EC 2.7.7.67). Catalysed by CDP-2,3-bis-(O-geranylgeranyl)-sn-glycerol synthase: A3L10_08420.
  2,3-Bis-(O-geranylgeranyl)-sn-glycerol 1-phosphate => 2,3-Bis-(O-phytanyl)-sn-glycerol 1-phosphate. 2,3-Bis-(O-phytanyl)-sn-glycerol 1-phosphate + 8 NAD+ <=> 2,3-Bis-(O-geranylgeranyl)-sn-glycerol 1-phosphate + 8 NADH + 8 H+ (R10325, EC 1.3.1.101). Catalysed by digeranylgeranylglycerophospholipid reductase: A3L10_04285.
  2,3-Bis-(O-geranylgeranyl)-sn-glycerol 1-phosphate => 2,3-Bis-(O-phytanyl)-sn-glycerol 1-phosphate. 2,3-Bis-(O-phytanyl)-sn-glycerol 1-phosphate + 8 NADP+ <=> 2,3-Bis-(O-geranylgeranyl)-sn-glycerol 1-phosphate + 8 NADPH + 8 H+ (R10326, EC 1.3.1.101). Catalysed by digeranylgeranylglycerophospholipid reductase: A3L10_04285.
  2,3-Bis-(O-geranylgeranyl)-sn-glycerol 1-phosphate => 2,3-Bis-(O-phytanyl)-sn-glycerol 1-phosphate. 2,3-Bis-(O-phytanyl)-sn-glycerol 1-phosphate + Acceptor <=> 2,3-Bis-(O-geranylgeranyl)-sn-glycerol 1-phosphate + Reduced acceptor (R10331, EC 1.3.7.11). Catalysed by digeranylgeranylglycerophospholipid reductase: A3L10_04285.
  Glycerone phosphate => sn-Glycerol 1-phosphate. sn-Glycerol 1-phosphate + NADP+ <=> Glycerone phosphate + NADPH + H+ (R05680, EC 1.1.1.261). Catalysed by glycerol-1-phosphate dehydrogenase [NAD(P)+]: egsA.
  sn-Glycerol 3-phosphate <=> Glycerone phosphate. sn-Glycerol 3-phosphate + FAD <=> Glycerone phosphate + FADH2 (R00848, EC 1.1.5.3). Catalysed by glycerol-3-phosphate dehydrogenase: A3L10_02305, A3L10_07800.
  sn-Glycero-3-phosphoethanolamine => Ethanolamine + sn-Glycerol 3-phosphate. sn-Glycero-3-phosphoethanolamine + H2O <=> Ethanolamine + sn-Glycerol 3-phosphate (R01470, EC 3.1.4.46). Catalysed by glycerophosphoryl diester phosphodiesterase: A3L10_04460, A3L10_04465.

Name of this pathway: Glycerophospholipid metabolism - Thermococcus radiotolerans
KEGG pathway trl00564
Class: Metabolism > Lipid metabolism
